A KEGG organism pathway
Organism: Gamma proteobacterium HdN1 (Prokaryotes > Bacteria > other Gammaproteobacteria > unclassified Gammaproteobacteria)
Projected from a reference pathway through KEGG orthologs, so not all of it need apply to this organism.

[Reactions]
* UDP-N-acetyl-alpha-D-glucosamine => UDP-N-acetyl-3-(1-carboxyvinyl)-D-glucosamine. Phosphoenolpyruvate + UDP-N-acetyl-alpha-D-glucosamine <=> UDP-N-acetyl-3-(1-carboxyvinyl)-D-glucosamine + Orthophosphate (R00660, EC 2.5.1.7). Catalysed by UDP-N-acetylglucosamine 1-carboxyvinyltransferase: murA1 (HDN1F_05380), murA2 (HDN1F_06410).
* UDP-N-acetyl-3-(1-carboxyvinyl)-D-glucosamine => UDP-N-acetylmuramate. UDP-N-acetylmuramate + NAD+ <=> UDP-N-acetyl-3-(1-carboxyvinyl)-D-glucosamine + NADH + H+ (R03191, EC 1.3.1.98). Catalysed by UDP-N-acetylmuramate dehydrogenase: murB1 (HDN1F_05390), murB2 (HDN1F_33180).
* UDP-N-acetylmuramate => UDP-N-acetylmuramoyl-L-alanine. ATP + UDP-N-acetylmuramate + L-Alanine <=> ADP + Orthophosphate + UDP-N-acetylmuramoyl-L-alanine (R03193, EC 6.3.2.8). Catalysed by UDP-N-acetylmuramate--alanine ligase: murC (HDN1F_06730).
* UDP-N-acetylmuramoyl-L-alanine => UDP-N-acetylmuramoyl-L-alanyl-D-glutamate. ATP + UDP-N-acetylmuramoyl-L-alanine + D-Glutamate <=> ADP + Orthophosphate + UDP-N-acetylmuramoyl-L-alanyl-D-glutamate (R02783, EC 6.3.2.9). Catalysed by UDP-N-acetylmuramoylalanine--D-glutamate ligase: murD (HDN1F_06700).
* UDPMurNAc(oyl-L-Ala-D-gamma-Glu-L-Lys-D-Ala-D-Ala) + di-trans,poly-cis-Undecaprenyl phosphate => MurAc(oyl-L-Ala-D-gamma-Glu-L-Lys-D-Ala-D-Ala)-diphospho-undecaprenol. UDPMurNAc(oyl-L-Ala-D-gamma-Glu-L-Lys-D-Ala-D-Ala) + di-trans,poly-cis-Undecaprenyl phosphate <=> UMP + MurAc(oyl-L-Ala-D-gamma-Glu-L-Lys-D-Ala-D-Ala)-diphospho-undecaprenol (R05629, EC 2.7.8.13). Catalysed by phospho-N-acetylmuramoyl-pentapeptide-transferase: mraY (HDN1F_06690).
* MurAc(oyl-L-Ala-D-gamma-Glu-L-Lys-D-Ala-D-Ala)-diphospho-undecaprenol => Undecaprenyl-diphospho-N-acetylmuramoyl-(N-acetylglucosamine)-L-alanyl-gamma-D-glutamyl-L-lysyl-D-alanyl-D-alanine. MurAc(oyl-L-Ala-D-gamma-Glu-L-Lys-D-Ala-D-Ala)-diphospho-undecaprenol + UDP-N-acetyl-alpha-D-glucosamine <=> Undecaprenyl-diphospho-N-acetylmuramoyl-(N-acetylglucosamine)-L-alanyl-gamma-D-glutamyl-L-lysyl-D-alanyl-D-alanine + UDP (R05662, EC 2.4.1.227). Catalysed by UDP-N-acetylglucosamine--N-acetylmuramyl-(pentapeptide) pyrophosphoryl-undecaprenol N-acetylglucosamine transferase: murG (HDN1F_06720).
* UDP-N-acetylmuramoyl-L-alanyl-D-glutamate => UDP-N-acetylmuramoyl-L-alanyl-gamma-D-glutamyl-meso-2,6-diaminopimelate. ATP + UDP-N-acetylmuramoyl-L-alanyl-D-glutamate + meso-2,6-Diaminoheptanedioate <=> ADP + Orthophosphate + UDP-N-acetylmuramoyl-L-alanyl-gamma-D-glutamyl-meso-2,6-diaminopimelate (R02788, EC 6.3.2.13). Catalysed by MurE/MurF fusion protein: murE (HDN1F_06680).
* UDP-N-acetylmuramoyl-L-alanyl-gamma-D-glutamyl-meso-2,6-diaminopimelate + D-Alanyl-D-alanine => UDP-N-acetylmuramoyl-L-alanyl-D-glutamyl-6-carboxy-L-lysyl-D-alanyl-D-alanine. ATP + UDP-N-acetylmuramoyl-L-alanyl-gamma-D-glutamyl-meso-2,6-diaminopimelate + D-Alanyl-D-alanine <=> ADP + Orthophosphate + UDP-N-acetylmuramoyl-L-alanyl-D-glutamyl-6-carboxy-L-lysyl-D-alanyl-D-alanine (R04617, EC 6.3.2.10). Catalysed by MurE/MurF fusion protein: murE.
* UDP-N-acetylmuramoyl-L-alanyl-D-glutamyl-6-carboxy-L-lysyl-D-alanyl-D-alanine + di-trans,poly-cis-Undecaprenyl phosphate => Undecaprenyl-diphospho-N-acetylmuramoyl-L-alanyl-D-glutamyl-meso-2,6-diaminopimeloyl-D-alanyl-D-alanine. UDP-N-acetylmuramoyl-L-alanyl-D-glutamyl-6-carboxy-L-lysyl-D-alanyl-D-alanine + di-trans,poly-cis-Undecaprenyl phosphate <=> UMP + Undecaprenyl-diphospho-N-acetylmuramoyl-L-alanyl-D-glutamyl-meso-2,6-diaminopimeloyl-D-alanyl-D-alanine (R05630, EC 2.7.8.13). Catalysed by phospho-N-acetylmuramoyl-pentapeptide-transferase: mraY.
* Undecaprenyl-diphospho-N-acetylmuramoyl-L-alanyl-D-glutamyl-meso-2,6-diaminopimeloyl-D-alanyl-D-alanine => Undecaprenyl-diphospho-N-acetylmuramoyl-(N-acetylglucosamine)-L-alanyl-D-glutamyl-meso-2,6-diaminopimeloyl-D-alanyl-D-alanine. Undecaprenyl-diphospho-N-acetylmuramoyl-L-alanyl-D-glutamyl-meso-2,6-diaminopimeloyl-D-alanyl-D-alanine + UDP-N-acetyl-alpha-D-glucosamine <=> Undecaprenyl-diphospho-N-acetylmuramoyl-(N-acetylglucosamine)-L-alanyl-D-glutamyl-meso-2,6-diaminopimeloyl-D-alanyl-D-alanine + UDP (R05032, EC 2.4.1.227). Catalysed by UDP-N-acetylglucosamine--N-acetylmuramyl-(pentapeptide) pyrophosphoryl-undecaprenol N-acetylglucosamine transferase: murG.
* UDP-N-acetyl-3-(1-carboxyvinyl)-D-glucosamine => UDP-N-acetylmuramate. UDP-N-acetylmuramate + NADP+ <=> UDP-N-acetyl-3-(1-carboxyvinyl)-D-glucosamine + NADPH + H+ (R03192, EC 1.3.1.98). Catalysed by UDP-N-acetylmuramate dehydrogenase: murB1, murB2.
* D-Alanine <=> D-Alanyl-D-alanine. ATP + 2 D-Alanine <=> ADP + Orthophosphate + D-Alanyl-D-alanine (R01150, EC 6.3.2.4). Catalysed by D-alanine-D-alanine ligase: ddlA (HDN1F_09880).
* trans,trans-Farnesyl diphosphate => di-trans,poly-cis-Undecaprenyl diphosphate. trans,trans-Farnesyl diphosphate + 8 Isopentenyl diphosphate <=> di-trans,poly-cis-Undecaprenyl diphosphate + 8 Diphosphate (R06447, EC 2.5.1.31). Catalysed by undecaprenyl diphosphate synthase: uppS (HDN1F_28240).
* di-trans,poly-cis-Undecaprenyl diphosphate => di-trans,poly-cis-Undecaprenyl phosphate. di-trans,poly-cis-Undecaprenyl diphosphate + H2O <=> di-trans,poly-cis-Undecaprenyl phosphate + Orthophosphate (R05627, EC 3.6.1.27). Catalysed by undecaprenyl-diphosphatase: uppP (HDN1F_30640).

[Other genes on the map]
* mtgA (HDN1F_35680): Peptidoglycan glycosyltransglycosylase [K03814; EC 2.4.99.28]
* mrcA (HDN1F_23290): Penicillin-binding protein 1A [K05366; EC 2.4.99.28, 3.4.16.4]
* mrcB (HDN1F_18300): Penicillin-binding protein [K05365; EC 2.4.99.28, 3.4.16.4]
* ftsW (HDN1F_06710): Cell division protein FtsW [K03588; EC 2.4.99.28]
* mrdB (HDN1F_04430): Rod shape-determining protein [K05837; EC 2.4.99.28]
* pbpX (HDN1F_04440): Penicillin-binding protein 2 [K05515; EC 3.4.16.4]
* ftsI (HDN1F_06670): Cell division protein FtsI/penicillin-binding protein 2 [K03587; EC 3.4.16.4]
* dacA (HDN1F_04400): Penicillin-binding protein 5 precursor (D-ala-D-ala-carboxypeptidase) [K07258; EC 3.4.16.4]

This pathway is Peptidoglycan biosynthesis - Gamma proteobacterium HdN1.
KEGG pathway gpb00550
Class: Metabolism > Glycan biosynthesis and metabolism
